Protein homeostasis > autophagy > phagophore expansion > ATG8-binding cargo receptor activities
Manihot esculenta, MapMan bin assignment (MapMan store resource 540)

Identifier: 19.3.3.1
Parent bin: Protein homeostasis > autophagy > phagophore expansion
Child terms with annotated genes: Protein homeostasis > autophagy > phagophore expansion > ATG8-binding cargo receptor activities > cargo receptor protein (ATI1/2) (2); Protein homeostasis > autophagy > phagophore expansion > ATG8-binding cargo receptor activities > cargo receptor protein (NBR1) (2); Protein homeostasis > autophagy > phagophore expansion > ATG8-binding cargo receptor activities > cargo receptor protein (ATI3) (4); Protein homeostasis > autophagy > phagophore expansion > ATG8-binding cargo receptor activities > cargo receptor protein (PUX7/8/9/13) (3); Protein homeostasis > autophagy > phagophore expansion > ATG8-binding cargo receptor activities > reticulophagy cargo receptor (C53) (1)

Protein homeostasis > autophagy > phagophore expansion > ATG8-binding cargo receptor activities > cargo receptor protein (ATI1/2) (2):
- LOC110615329 (ATG8-interacting protein 1)
- LOC110615383 (ATG8-interacting protein 1)

Protein homeostasis > autophagy > phagophore expansion > ATG8-binding cargo receptor activities > cargo receptor protein (NBR1) (2):
- LOC110599607 (protein JOKA2)
- LOC110616998 (protein JOKA2)

Protein homeostasis > autophagy > phagophore expansion > ATG8-binding cargo receptor activities > cargo receptor protein (ATI3) (4):
- LOC110629977 (uncharacterized LOC110629977)
- LOC110602615 (uncharacterized LOC110602615)
- LOC122721178 (senescence-specific cysteine protease SAG39-like)
- LOC110611812 (uncharacterized LOC110611812)

Protein homeostasis > autophagy > phagophore expansion > ATG8-binding cargo receptor activities > cargo receptor protein (PUX7/8/9/13) (3):
- LOC110605325 (plant UBX domain-containing protein 7)
- LOC110617903 (plant UBX domain-containing protein 9)
- LOC110628094 (plant UBX domain-containing protein 8)

Protein homeostasis > autophagy > phagophore expansion > ATG8-binding cargo receptor activities > reticulophagy cargo receptor (C53) (1):
LOC110622978
